L-lysine biosynthesis via AAA pathway in Taibaiella chishuiensis

Class: Amino-acid biosynthesis. Proteins placed by automatic annotation (unreviewed entries).

Sub-pathway: L-lysine from L-alpha-aminoadipate (fungal route)
Step 3 of 3: saccharopine dehydrogenase (NAD(+), L-lysine-forming) (EC 1.5.1.7). Genes: B0I18_105164 (A0A2P8D2X2)
  L-saccharopine + NAD(+) + H2O = L-lysine + 2-oxoglutarate + NADH + H(+) [RHEA:12440]
